Organism: Aeromonas sobria. Proteins placed by automatic annotation (unreviewed entries).

Member: phosphogluconate dehydratase (EC 4.2.1.12). Genes: edd (CJP16_21035, A0A2N3IUY3)
  6-phospho-D-gluconate = 2-dehydro-3-deoxy-6-phospho-D-gluconate + H2O [RHEA:17277]

Pathway: Entner-Doudoroff pathway (carbohydrate metabolism) in Aeromonas sobria.
